Chorismate biosynthesis in Dichanthelium oligosanthes

Class: Metabolic intermediate biosynthesis. Proteins placed by automatic annotation (unreviewed entries).

Sub-pathway: chorismate from D-erythrose 4-phosphate and phosphoenolpyruvate
Step 1 of 7: 3-deoxy-7-phosphoheptulonate synthase (EC 2.5.1.54). Genes: BAE44_0024988 (A0A1E5UM87), BAE44_0019624 (A0A1E5V2X3), BAE44_0016072 (A0A1E5VCM9), BAE44_0001736 (A0A1E5WIL5)
  D-erythrose 4-phosphate + phosphoenolpyruvate + H2O = 7-phospho-2-dehydro-3-deoxy-D-arabino-heptonate + phosphate [RHEA:14717]
Step 5 of 7: shikimate kinase (EC 2.7.1.71). Genes: BAE44_0021669 (A0A1E5UWR0), BAE44_0021191 (A0A1E5UY42)
  shikimate + ATP = 3-phosphoshikimate + ADP + H(+) [RHEA:13121]
Step 6 of 7: 3-phosphoshikimate 1-carboxyvinyltransferase (EC 2.5.1.19). Genes: BAE44_0005380 (A0A1E5W859)
  3-phosphoshikimate + phosphoenolpyruvate = 5-O-(1-carboxyvinyl)-3-phosphoshikimate + phosphate [RHEA:21256]

Not placed at a step:
Other members. Genes: BAE44_0024963 (A0A1E5UML0)
